A KEGG organism pathway
Organism: Ursus maritimus (polar bear) (Eukaryotes > Animals > Mammals > Carnivora)
Genes are placed on KEGG's reference pathway by orthology. The organism may not use every step.

[Interactions and regulation (reference wiring, genes placed by orthology)]
  PTH activates PTH1R.
  PTH1R activates 103670935 [GNAS]/103670936 [GNAS].
  103670935 [GNAS]/103670936 [GNAS] activates ADCY6/ADCY9.
  ADCY6/ADCY9 activates 3',5'-Cyclic AMP.
  3',5'-Cyclic AMP activates PRKACB/PRKACA.
  PRKACB/PRKACA activates TRPV5 by phosphorylation.
  Calcitriol binds VDR.
  VDR induces expression of TRPV5, CALB1 and SLC8A2/SLC8A1/SLC8A3.
  Estradiol-17beta binds ESR1.
  ESR1 induces expression of TRPV5, CALB1, ATP2B4 group (ATP2B4, ATP2B1, ATP2B2, ATP2B3) and SLC8A2/SLC8A1/SLC8A3.
  RAB11A binds TRPV5.
  TRPV5 binds RAB11A.
  KL activates ATP1A1 group (ATP1A1, ATP1A2, ATP1A3, ATP1B2, ATP1B1, ATP1B3, ATP1B4, 103672049 [ATP1A]).
  ATP1A1 group indirectly activates SLC8A2/SLC8A1/SLC8A3.
  KLK1/103657282 [KLK1_2] activates BDKRB2.
  BDKRB2 activates GNAQ.
  GNAQ activates PLCB1 group (PLCB1, PLCB4, PLCB3, 103673552 [PLCB], 121099746 [PLCB]).
  PLCB1 group activates Diacylglycerol.
  Diacylglycerol activates PRKCA/PRKCB/PRKCG.
  PRKCA/PRKCB/PRKCG activates TRPV5 by phosphorylation.
  KL activates TRPV5.
  Calcium cation binds CALB1.
  Calcium cation dissociates from CALB1.

[Genes]
  AP2S1 (103657073): AP-2 complex subunit sigma [K11827]
  SLC8A2 (103657216): sodium/calcium exchanger 2 isoform X1 [K05849]
  AP2A1 (103657261): AP-2 complex subunit alpha-1 [K11824]
  KLK1 (103657279): kallikrein-1 [K01325; EC 3.4.21.35]
  103657282: kallikrein-1-like [K01325; EC 3.4.21.35]
  ATP2B4 (103657738): plasma membrane calcium-transporting ATPase 4 isoform X1 [K05850; EC 7.2.2.10]
  ATP2B1 (103660077): plasma membrane calcium-transporting ATPase 1 isoform X1 [K05850; EC 7.2.2.10]
  ATP1B2 (103660367): sodium/potassium-transporting ATPase subunit beta-2 [K01540]
  CALB1 (103661416): calbindin isoform X1 [K14757]
  PRKACB (103662972): cAMP-dependent protein kinase catalytic subunit beta isoform X1 [K04345; EC 2.7.11.11]
  GNAQ (103663281): guanine nucleotide-binding protein G(q) subunit alpha [K04634]
  KL (103664359): klotho [K14756; EC 3.2.1.31]
  CLTB (103664765): clathrin light chain B [K04645]
  PRKCA (103665907): protein kinase C alpha type isoform X1 [K02677; EC 2.7.11.13]
  ESR1 (103666963): estrogen receptor [K08550]
  AP2B1 (103667291): AP-2 complex subunit beta isoform X1 [K11825]
  CLTC (103667334): clathrin heavy chain 1 isoform X1 [K04646]
  ADCY9 (103668547): adenylate cyclase type 9 [K08049; EC 4.6.1.1]
  PRKCB (103668895): LOW QUALITY PROTEIN: protein kinase C beta type [K19662; EC 2.7.11.13]
  TRPV5 (103668991): transient receptor potential cation channel subfamily V member 5 [K04974]
  ATP1B1 (103669178): sodium/potassium-transporting ATPase subunit beta-1 [K01540]
  DNM3 (103669226): dynamin-3 isoform X1 [K01528; EC 3.6.5.5]
  CLTCL1 (103669305): clathrin heavy chain 2 [K04646]
  ATP1A1 (103669413): sodium/potassium-transporting ATPase subunit alpha-1 [K01539; EC 7.2.2.13]
  ATP2B2 (103669556): plasma membrane calcium-transporting ATPase 2 isoform X1 [K05850; EC 7.2.2.10]
  BDKRB2 (103669660): B2 bradykinin receptor [K03916]
  DNM1 (103670446): dynamin-1 isoform X1 [K01528; EC 3.6.5.5]
  103670935: guanine nucleotide-binding protein G(s) subunit alpha [K04632]
  103670936: guanine nucleotide-binding protein G(s) subunit alpha [K04632]
  AP2A2 (103671046): AP-2 complex subunit alpha-2 isoform X10 [K11824]
  SLC8A1 (103671551): sodium/calcium exchanger 1 [K05849]
  103672049: sodium/potassium-transporting ATPase subunit alpha-4 [K01539; EC 7.2.2.13]
  ATP1A2 (103672113): sodium/potassium-transporting ATPase subunit alpha-2 [K01539; EC 7.2.2.13]
  PRKCG (103672914): protein kinase C gamma type [K19663; EC 2.7.11.13]
  103673552: 1-phosphatidylinositol 4,5-bisphosphate phosphodiesterase beta-2 [K05858; EC 3.1.4.11]
  SLC8A3 (103674250): LOW QUALITY PROTEIN: sodium/calcium exchanger 3 [K05849]
  PLCB1 (103674425): 1-phosphatidylinositol 4,5-bisphosphate phosphodiesterase beta-1 isoform X1 [K05858; EC 3.1.4.11]
  PLCB4 (103674426): 1-phosphatidylinositol 4,5-bisphosphate phosphodiesterase beta-4 [K05858; EC 3.1.4.11]
  PTH1R (103675120): parathyroid hormone/parathyroid hormone-related peptide receptor isoform X1 [K04585]
  VDR (103675426): vitamin D3 receptor [K08539]
  ADCY6 (103675618): adenylate cyclase type 6 [K08046; EC 4.6.1.1]
  AP2M1 (103676085): AP-2 complex subunit mu isoform X1 [K11826]
  ATP1B3 (103678432): sodium/potassium-transporting ATPase subunit beta-3 isoform X1 [K01540]
  CLTA (103678470): clathrin light chain A isoform X1 [K04644]
  DNM2 (103678718): dynamin-2 isoform X1 [K23484; EC 3.6.5.5]
  RAB11A (103679069): ras-related protein Rab-11A [K07904]
  PLCB3 (103679549): 1-phosphatidylinositol 4,5-bisphosphate phosphodiesterase beta-3 [K05858; EC 3.1.4.11]
  ATP2B3 (103679703): plasma membrane calcium-transporting ATPase 3 isoform X1 [K05850; EC 7.2.2.10]
  ATP1A3 (103680185): sodium/potassium-transporting ATPase subunit alpha-3 [K01539; EC 7.2.2.13]
  ATP1B4 (103680217): protein ATP1B4 [K01540]
  PRKACA (103682183): cAMP-dependent protein kinase catalytic subunit alpha [K04345; EC 2.7.11.11]
  PTH (103682370): parathyroid hormone [K05261]
  121099746: 1-phosphatidylinositol 4,5-bisphosphate phosphodiesterase beta-2 isoform X1 [K05858; EC 3.1.4.11]

[Compounds on the reference map, across all species]
Calcium cation; Diacylglycerol; Potassium cation; 3',5'-Cyclic AMP; Estradiol-17beta; D-myo-Inositol 1,4,5-trisphosphate; Sodium cation; Calcitriol

This pathway is Endocrine and other factor-regulated calcium reabsorption - Ursus maritimus (polar bear).
KEGG pathway umr04961
Class: Organismal Systems > Excretory system

Calcium (Ca2+) is essential for numerous physiological functions including intracellular signalling processes, neuronal excitability, muscle contraction and bone formation. Therefore, its homeostasis is finely maintained through the coordination of intestinal absorption, renal reabsorption, and bone resorption. In kidney, the late part of the distal convoluted tubule (DCT) and the connecting tubule (CNT) are the site of active Ca2+ transport and precisely regulate Ca2+ reabsorption. Following Ca2+ entry through TRPV5, Ca2+ bound to calbindin-D28K diffuses to the basolateral side, where it is extruded into the blood compartment through NCX1 and to a lesser extent PMCA1b. In the urinary compartment, both klotho and tissue kallikrein (TK) increase the apical abundance of TRPV5. In the blood compartment, PTH, 1,25(OH)2D3 and estrogen increase the transcription and protein expression of the luminal Ca2+ channels, calbindins, and the extrusion systems.

[Related pathways]
  Endocytosis; Tight junction
